MapMan bin: Coenzyme metabolism > prenylquinone biosynthesis > plastoquinone biosynthesis > homogentisate solanesyltransferase (HST)
Species: Spirodela polyrhiza
Database: MapMan bin assignment (MapMan store resource 545)
Identifier: 7.8.4.1
Parent bin: Coenzyme metabolism > prenylquinone biosynthesis > plastoquinone biosynthesis

Genes assigned to this bin (1):
- spipo2g0063700
